Cornified envelope formation - Kribbella qitaiheensis
KEGG pathway kqi04382
Organism: Kribbella qitaiheensis (Prokaryotes > Bacteria > Actinomycetota > Kribbella)
Projected from a reference pathway through KEGG orthologs, so not all of it need apply to this organism.
Class: Organismal Systems > Development and regeneration

Genes
- F1D05_04795: hypothetical protein [K01201; EC 3.2.1.45]
- F1D05_04805: glycosyl hydrolase [K01201; EC 3.2.1.45]
- F1D05_09255: glucosylceramidase [K01201; EC 3.2.1.45]
- F1D05_20440: glucan endo-1,6-beta-glucosidase [K01201; EC 3.2.1.45]
- F1D05_26020: C1 family peptidase [K01372; EC 3.4.22.40]
- hutH (F1D05_18720): histidine ammonia-lyase [K01745; EC 4.3.1.3]
- F1D05_18760: aromatic amino acid lyase [K01745; EC 4.3.1.3]
- F1D05_24500: aromatic amino acid lyase [K01745; EC 4.3.1.3]
